Organism: Stenotrophomonas tumulicola. Proteins placed by automatic annotation (unreviewed entries).

Sub-pathway: 3-deoxy-D-manno-octulosonate from D-ribulose 5-phosphate
Step 2 of 3: 3-deoxy-8-phosphooctulonate synthase (EC 2.5.1.55). Genes: kdsA (H4O11_01830, A0A7W3FJS6)
  D-arabinose 5-phosphate + phosphoenolpyruvate + H2O = 3-deoxy-alpha-D-manno-2-octulosonate-8-phosphate + phosphate [RHEA:14053]

Pathway: 3-deoxy-D-manno-octulosonate biosynthesis (carbohydrate biosynthesis) in Stenotrophomonas tumulicola.
